A KEGG organism pathway
Organism: Staphylococcus hyicus (Prokaryotes > Bacteria > Bacilli > Staphylococcus)
Derived from the reference map by orthology, which does not show that the pathway is active here.
Only part of this genome's gene assignments is listed here.

Reaction sequence 1
Step 1: Acetyl-CoA <=> Acetyl phosphate. Acetyl-CoA + Orthophosphate <=> CoA + Acetyl phosphate (R00230, EC 2.3.1.8). Catalysed by phosphate acetyltransferase: pta (SHYC_10705).
Step 2: Acetyl phosphate <=> Acetate. ATP + Acetate <=> ADP + Acetyl phosphate (R00315, EC 2.7.2.1). Catalysed by acetate kinase: ackA (SHYC_06080).

Reaction sequence 2 (genes listed for only part of it)
Step 1: Acetyl-CoA => Pyruvate. 2 Reduced ferredoxin + Acetyl-CoA + CO2 + 2 H+ <=> 2 Oxidized ferredoxin + Pyruvate + CoA (R01196, EC 1.2.7.11). Catalysed by 2-oxoglutarate/2-oxoacid ferredoxin oxidoreductase subunit alpha: korA (SHYC_07930); 2-oxoglutarate/2-oxoacid ferredoxin oxidoreductase subunit beta: korB (SHYC_07925).
Step 2: Pyruvate => Phosphoenolpyruvate. ATP + Pyruvate + Orthophosphate <=> AMP + Phosphoenolpyruvate + Diphosphate (R00206, EC 2.7.9.1). Catalysed by pyruvate, orthophosphate dikinase: ppdK (SHYC_11480).
Step 3: Phosphoenolpyruvate => Oxaloacetate. Reaction R00345.
* Alternative to steps 2-3: Pyruvate => Oxaloacetate. ATP + Pyruvate + HCO3- <=> ADP + Orthophosphate + Oxaloacetate (R00344, EC 6.4.1.1). Catalysed by pyruvate carboxylase: pyc (SHYC_08740).
Step 4: Oxaloacetate => (S)-Malate. (S)-Malate + NAD+ <=> Oxaloacetate + NADH + H+ (R00342, EC 1.1.1.37). Catalysed by malate dehydrogenase: SHYC_10245.
Step 5: (S)-Malate <=> Fumarate. (S)-Malate <=> Fumarate + H2O (R01082, EC 4.2.1.2). Catalysed by fumarate hydratase, class II: fumC (SHYC_04725).
Step 6: Fumarate <=> Succinate. Quinone + Succinate <=> Hydroquinone + Fumarate (R02164, EC 1.3.5.1). Catalysed by succinate dehydrogenase flavoprotein subunit: sdhA-2 (SHYC_08615); succinate dehydrogenase iron-sulfur subunit: sdhB-2 (SHYC_08610); succinate dehydrogenase cytochrome b subunit: sdhC (SHYC_08620).
Step 7: Succinate => Succinyl-CoA. ATP + Succinate + CoA <=> ADP + Orthophosphate + Succinyl-CoA (R00405, EC 6.2.1.5). Catalysed by succinyl-CoA synthetase alpha subunit: sucD (SHYC_08160); succinyl-CoA synthetase beta subunit: sucC (SHYC_08165).
Step 8: Succinyl-CoA => 2-Oxoglutarate. 2 Reduced ferredoxin + Succinyl-CoA + CO2 + 2 H+ <=> 2 Oxidized ferredoxin + 2-Oxoglutarate + CoA (R01197, EC 1.2.7.11, 1.2.7.3). Catalysed by 2-oxoglutarate/2-oxoacid ferredoxin oxidoreductase subunit alpha: korA; 2-oxoglutarate/2-oxoacid ferredoxin oxidoreductase subunit beta: korB.
Step 9: 2-Oxoglutarate => Isocitrate. Isocitrate + NADP+ <=> 2-Oxoglutarate + CO2 + NADPH + H+ (R00267, EC 1.1.1.42). Catalysed by isocitrate dehydrogenase: icd (SHYC_06155).
Step 10: Isocitrate => cis-Aconitate. Isocitrate <=> cis-Aconitate + H2O (R01900, EC 4.2.1.3). Catalysed by aconitate hydratase: acnA (SHYC_07640).
Step 11: cis-Aconitate => Citrate. Citrate <=> cis-Aconitate + H2O (R01325, EC 4.2.1.3). Catalysed by aconitate hydratase: acnA.
Step 12: Citrate => (3S)-Citryl-CoA. Reaction R01322.
Step 13: (3S)-Citryl-CoA => Oxaloacetate + Acetyl-CoA. Reaction R00354.

Further reactions
* Acetyl-CoA => Malonyl-CoA. ATP + Acetyl-CoA + HCO3- <=> ADP + Orthophosphate + Malonyl-CoA (R00742, EC 6.4.1.2). Catalysed by acetyl-CoA carboxylase, biotin carboxylase subunit: accC (SHYC_06540), SHYC_06945; acetyl-CoA carboxylase carboxyl transferase subunit alpha: accA (SHYC_06135); acetyl-CoA carboxylase carboxyl transferase subunit beta: accD (SHYC_06130); acetyl-CoA carboxylase biotin carboxyl carrier protein: accB-1 (SHYC_06535), accB-2 (SHYC_06940).
* Acetoacetyl-CoA => Acetyl-CoA. 2 Acetyl-CoA <=> CoA + Acetoacetyl-CoA (R00238, EC 2.3.1.9). Catalysed by acetyl-CoA C-acetyltransferase: vraB (SHYC_10780).
* Formate + Tetrahydrofolate => 10-Formyltetrahydrofolate. Tetrahydrofolate + Formate + ATP <=> ADP + Orthophosphate + 10-Formyltetrahydrofolate (R00943, EC 6.3.4.3). Catalysed by formate--tetrahydrofolate ligase: fhs (SHYC_05975).
* 10-Formyltetrahydrofolate => 5,10-Methenyltetrahydrofolate. 5,10-Methenyltetrahydrofolate + H2O <=> 10-Formyltetrahydrofolate + H+ (R01655, EC 3.5.4.9). Catalysed by methylenetetrahydrofolate dehydrogenase (NADP+) / methenyltetrahydrofolate cyclohydrolase: folD (SHYC_09000).
* 5,10-Methenyltetrahydrofolate => 5,10-Methylenetetrahydrofolate. 5,10-Methylenetetrahydrofolate + NADP+ <=> 5,10-Methenyltetrahydrofolate + NADPH (R01220, EC 1.5.1.5). Catalysed by methylenetetrahydrofolate dehydrogenase (NADP+) / methenyltetrahydrofolate cyclohydrolase: folD.
* Acetate => Acetyl-CoA. ATP + Acetate + CoA <=> AMP + Diphosphate + Acetyl-CoA (R00235, EC 6.2.1.1). Catalysed by acetyl-CoA synthetase: acs (SHYC_00940), acsA (SHYC_05970).

Name of this pathway: Carbon fixation pathways in prokaryotes - Staphylococcus hyicus
KEGG pathway shu00720
Class: Metabolism > Energy metabolism

Modules complete in this genome
* Phosphate acetyltransferase-acetate kinase pathway, acetyl-CoA => acetate (M00579)
